fatty acids biosynthesis (yeast)

Organism: Drosophila melanogaster
Source: FlyCyc (gene list; steps from MetaCyc) (computationally predicted pathway/genome database)

Steps:
1. acetyl-CoA + n malonyl-CoA + 2n NADPH + 4n H+ => a long-chain fatty acyl-CoA + n coenzyme A + n CO2 + 2n NADP+ (EC 2.3.1.86; FATTY-ACYL-COA-SYNTHASE-RXN)

Identifier: PWY-5970
Synonyms: type I fatty acids biosynthesis
Pathway class: Fatty Acid Biosynthesis
Evidence in the reference record: computational, experimental
References: PMID 65153
